Organism: Xylanibacillus composti. Proteins placed by automatic annotation (unreviewed entries).

Sub-pathway: IMP from hypoxanthine
Step 1 of 1: hypoxanthine phosphoribosyltransferase (EC 2.4.2.8). Genes: XYCOK13_01320 (A0A8J4H282)
  IMP + diphosphate = hypoxanthine + 5-phospho-alpha-D-ribose 1-diphosphate [RHEA:17973]
  GMP + diphosphate = guanine + 5-phospho-alpha-D-ribose 1-diphosphate [RHEA:25424]

Pathway: IMP biosynthesis via salvage pathway (purine metabolism) in Xylanibacillus composti.
